One subsystem of Chlorella Ohadii GEM (fayazsoleymani/c_ohadii_GEM), a genome-scale metabolic model of Chlorella ohadii: 3 reactions and 5 genes.

1. 4-aminobutyrate transaminase;gamma-aminobutyrate transaminase;4-aminobutyrate aminotransferase, EC 2.6.1.19
   2-oxoglutarate + 4-aminobutanoate → L-glutamate + succinate semialdehyde  (mitochondrion)
   Genes: KAI7841462.1

2. succinate semialdehyde dehydrogenase;succinate-semialdehyde dehydrogenase;succinate-semialdehyde dehydrogenase (NADP+);succinate semialdehyde dehydrogenase (NADP+), EC 1.2.1.79
   H2O + NADP+ + succinate semialdehyde → 2 H+ + NADPH + succinate  (mitochondrion)
   Genes: KAI7841070.1 or KAI7843680.1

3. 2-oxoglutaramate amidase;2-oxoglutaramate omega-amidase;2-ketoglutaramate amidase, EC 3.5.1.3, 3.5.1.111
   2-oxoglutaramate + H2O → 2-oxoglutarate + ammonium  (cytoplasm)
   Genes: KAI7838506.1 or KAI7836621.1

Subsystem: nicotine degradation I (pyridine pathway)